Methane metabolism in Paraburkholderia sediminicola LMG 24238
Subsystem of AGORA2 Paraburkholderia sediminicola LMG 24238, a genome-scale metabolic model of Paraburkholderia sediminicola LMG 24238, version 2.01. It holds 4 reactions and 6 genes.
Reactions are grouped by the subsystem they have in other AGORA2 strains.

- Formylmethanofuran + 5,6,7,8-tetrahydromethanopterin + H+ <=> N(5)-formyl-5,6,7,8-tetrahydromethanopterin + Methanofuran in the cytoplasm. 5-formyltransferase (EC 2.3.1.101), encoded by BLT79_RS03600.
- H2O + 5,10-Methenyl-5,6,7,8-tetrahydromethanopterin <=> N(5)-formyl-5,6,7,8-tetrahydromethanopterin + H+ in the cytoplasm. 5,10-Methenyltetrahydromethanopterin 10-hydrolase (decyclizing) (EC 3.5.4.27), encoded by BLT79_RS03470.
- Formylmethanofuran + H2O + NAD+ <=> CO2 + Methanofuran + NADH in the cytoplasm. Formylmethanofuran:(NAD) oxidoreductase (EC 1.2.99.5), encoded by (BLT79_RS03605 and unknown gene) or (BLT79_RS03595 and unknown genes and BLT79_RS03590).
- Coenzyme F420 + H+ + 5,10-Methylenetetrahydromethanopterin <=> Reduced coenzyme F420 + 5,10-Methenyl-5,6,7,8-tetrahydromethanopterin in the cytoplasm. 5,10-Methylenetetrahydromethanopterin:coenzyme-F420 oxidoreductase (EC 1.5.98.1), encoded by BLT79_RS03460.

Genes: BLT79_RS03600, BLT79_RS03605, BLT79_RS03595, BLT79_RS03590, BLT79_RS03460, BLT79_RS03470